Organism: Biostraticola tofi. Proteins placed by automatic annotation (unreviewed entries).

Member: acyl phosphate:glycerol-3-phosphate acyltransferase (EC 2.3.1.275). Genes: plsY (EDC52_102167, A0A4R3Z1H7)
  an acyl phosphate + sn-glycerol 3-phosphate = a 1-acyl-sn-glycero-3-phosphate + phosphate [RHEA:34075]
Member: phosphate acyltransferase (EC 2.3.1.274). Genes: plsX (EDC52_103339, A0A4R3YYC7)
  a fatty acyl-[ACP] + phosphate = an acyl phosphate + holo-[ACP] [RHEA:42292]

Pathway: phospholipid metabolism (lipid metabolism) in Biostraticola tofi.
